Organism: Grimontia hollisae FDAARGOS 111, genome GCF_001558255.2 (Gammaproteobacteria); 7 of 8 orthologous groups of one pathway present.

- CysN, Sulfate adenylyltransferase large subunit (COG2895; EC 2.7.7.4): AL542_RS08010 (WP_005502278.1, 469 aa), AL542_RS11650 (WP_005504127.1, 477 aa)
  sulfate + ATP + H(+) = adenosine 5'-phosphosulfate + diphosphate
- CysC, Adenylylsulfate kinase (COG0529; EC 2.7.1.25): AL542_RS02645 (WP_226926492.1, 153 aa), AL542_RS11660 (WP_005504121.1, 206 aa)
  adenosine 5'-phosphosulfate + ATP = 3'-phosphoadenylyl sulfate + ADP + H(+)
- CysH, Phosphoadenylyl sulfate (PAPS) reductase (COG0175; EC 1.8.4.8): AL542_RS08005 (WP_040528224.1, 302 aa), AL542_RS11570 (WP_005504164.1, 252 aa), AL542_RS11645 (WP_005504133.1, 302 aa), AL542_RS13030 (WP_005503792.1, 543 aa)
  [thioredoxin]-disulfide + sulfite + adenosine 3',5'-bisphosphate + 2 H(+) = [thioredoxin]-dithiol + 3'-phosphoadenylyl sulfate
- CysJ, Sulfite reductase alpha subunit (flavoprotein) (COG0369; EC 1.8.1.2): AL542_RS09710 (WP_005500783.1, 148 aa), AL542_RS11560 (WP_005504166.1, 614 aa)
  hydrogen sulfide + 3 NADP(+) + 3 H2O = sulfite + 3 NADPH + 4 H(+)
- CysI, Sulfite reductase beta subunit (hemoprotein) (COG0155; EC 1.8.1.2): AL542_RS11565 (WP_005504165.1, 572 aa)
  hydrogen sulfide + 3 NADP(+) + 3 H2O = sulfite + 3 NADPH + 4 H(+)
- CysE, Serine acetyltransferase (COG1045; EC 2.3.1.30): AL542_RS08710 (WP_040528079.1, 281 aa)
  L-serine + acetyl-CoA = O-acetyl-L-serine + CoA
- CysK, Cysteine synthase (COG0031; EC 2.5.1.47): AL542_RS05720 (WP_005506714.1, 322 aa), AL542_RS13985 (WP_040528725.1, 355 aa)
  O-acetyl-L-serine + hydrogen sulfide = L-cysteine + acetate
Not found in this genome: MET3 (COG2046)

Pathway or system: Cysteine biosynthesis.
